Organism: Oryza glaberrima. Proteins placed by automatic annotation (unreviewed entries).

Sub-pathway: UDP-alpha-D-xylose from UDP-alpha-D-glucuronate
Step 1 of 1: UDP-glucuronate decarboxylase (EC 4.1.1.35). Genes: LOC127767330 (I1PA13)
  UDP-alpha-D-glucuronate + H(+) = UDP-alpha-D-xylose + CO2 [RHEA:23916]

Not placed at a step:
Other members. Genes: ORGLA01G0109200 (I1NMK2), LOC127771030 (I1NT43), ORGLA03G0123000 (I1PA34), LOC127772768 (I1PUV9), LOC127780371 (I1QD51)

Pathway: UDP-alpha-D-xylose biosynthesis (nucleotide-sugar biosynthesis) in Oryza glaberrima.
